L-threonine biosynthesis in Ruania alba

Class: Amino-acid biosynthesis. Proteins placed by automatic annotation (unreviewed entries).

Sub-pathway: L-threonine from L-aspartate
Step 1 of 5: aspartate kinase (EC 2.7.2.4). Genes: SAMN04488554_3502 (A0A1H5MQC2)
  L-aspartate + ATP = 4-phospho-L-aspartate + ADP [RHEA:23776]
Step 2 of 5: aspartate-semialdehyde dehydrogenase (EC 1.2.1.11). Genes: asd (SAMN04488554_3503, A0A1H5MMH4)
  L-aspartate 4-semialdehyde + phosphate + NADP(+) = 4-phospho-L-aspartate + NADPH + H(+) [RHEA:24284]
Step 3 of 5: homoserine dehydrogenase (EC 1.1.1.3). Genes: SAMN04488554_4234 (A0A1H5NDL1)
  L-homoserine + NAD(+) = L-aspartate 4-semialdehyde + NADH + H(+) [RHEA:15757]
  L-homoserine + NADP(+) = L-aspartate 4-semialdehyde + NADPH + H(+) [RHEA:15761]
Step 4 of 5: homoserine kinase (EC 2.7.1.39). Genes: thrB (SAMN04488554_4236, A0A1H5NDS8)
  L-homoserine + ATP = O-phospho-L-homoserine + ADP + H(+) [RHEA:13985]
Step 5 of 5: threonine synthase (EC 4.2.3.1). Genes: SAMN04488554_4235 (A0A1H5NE45)
  O-phospho-L-homoserine + H2O = L-threonine + phosphate [RHEA:10840]
